LPS lipid A biosynthesis in Arsukibacterium tuosuense

Class: Bacterial outer membrane biogenesis. Proteins placed by automatic annotation (unreviewed entries).

Member: glucosamine-1-phosphate N-acetyltransferase (EC 2.3.1.157); UDP-N-acetylglucosamine diphosphorylase (EC 2.7.7.23). Genes: glmU (SAMN06297280_1216, A0A285ILZ8)
  alpha-D-glucosamine 1-phosphate + acetyl-CoA = N-acetyl-alpha-D-glucosamine 1-phosphate + CoA + H(+) [RHEA:13725]
  N-acetyl-alpha-D-glucosamine 1-phosphate + UTP + H(+) = UDP-N-acetyl-alpha-D-glucosamine + diphosphate [RHEA:13509]
Member: UDP-3-O-(3-hydroxymyristoyl)glucosamine N-acyltransferase (EC 2.3.1.191). Genes: lpxD (SAMN06297280_2811, A0A285J4M7)
  a UDP-3-O-[(3R)-3-hydroxyacyl]-alpha-D-glucosamine + a (3R)-hydroxyacyl-[ACP] = a UDP-2-N,3-O-bis[(3R)-3-hydroxyacyl]-alpha-D-glucosamine + holo-[ACP] + H(+) [RHEA:53836]
Member: lipid-A-disaccharide synthase (EC 2.4.1.182). Genes: lpxB (SAMN06297280_2814, A0A285J5A4)
  a lipid X + a UDP-2-N,3-O-bis[(3R)-3-hydroxyacyl]-alpha-D-glucosamine = a lipid A disaccharide + UDP + H(+) [RHEA:67828]
